# Amino acid metabolism > amino acid degradation > aromatic amino acids > tyrosine > homogentisate dioxygenase (HGO)

Organism: Manihot esculenta
Source: MapMan bin assignment (MapMan store resource 540)

Genes assigned to this bin (1):
- LOC110611576 (homogentisate 1,2-dioxygenase)

Identifier: 4.6.8.4.2
Parent bin: Amino acid metabolism > amino acid degradation > aromatic amino acids > tyrosine
